Pathway: Th17 cell differentiation - Hipposideros armiger (great roundleaf bat)
KEGG pathway hai04659
Organism: Hipposideros armiger (great roundleaf bat) (Eukaryotes > Animals > Mammals > Chiroptera)
The steps and any description are KEGG's general ones. This genome's genes are matched to them by orthology.
Class: Organismal Systems > Immune system

Interleukin (IL)-17-producing helper T (Th17) cells serve as a subset of CD4+ T cells involved in epithelial cell- and neutrophil mediated immune responses against extracellular microbes and in the pathogenesis of autoimmune diseases. In vivo, Th17 differentiation requires antigen presentation and co-stimulation, and activation of antigen presenting-cells (APCs) to produce TGF-beta, IL-6, IL-1, IL-23 and IL-21. This initial activation results in the activation and up-regulation of STAT3, ROR(gamma)t and other transcriptional factors in CD4+ T cells, which bind to the promoter regions of the IL-17, IL-21 and IL-22 genes and induce IL-17, IL-21 and IL-22. In contrast, the differentiation of Th17 cells and their IL-17 expression are negatively regulated by IL-2, Th2 cytokine IL-4, IL-27 and Th1 cytokine IFN-gamma through STAT5, STAT6 and STAT1 activation, respectively. Retinoid acid and the combination of IL-2 and TGF-beta upregulate Foxp3, which also downregulates cytokines like IL-17 and IL-21. The inhibition of Th17 differentiation may serve as a protective strategy to 'fine-tune' the expression IL-17 so it does not cause excessive inflammation. Thus, balanced differentiation of Th cells is crucial for immunity and host protection.

## Interactions and regulation (reference wiring, genes placed by orthology)
* IL1B activates IL1R1/IL1RAP.
* IL1R1/IL1RAP indirectly activates MAPK14 group (MAPK14, MAPK13, MAPK12, MAPK11) and MTOR.
* MTOR indirectly induces expression of IRF4/109384413 [IRF4], RORC and RORA.
* MAPK14 group indirectly induces expression of IRF4/109384413 [IRF4], RORC and RORA.
* TGFB1 activates TGFBR1/TGFBR2.
* TGFBR1/TGFBR2 activates SMAD2/SMAD3/SMAD4.
* SMAD2/SMAD3/SMAD4 induces expression of RORC, RORA and IL23R/IL12RB1.
* IL21 activates the complex of JAK1/JAK3 + IL21R/IL2RG.
* IL6 activates the complex of JAK1/JAK2 + IL6R/IL6ST.
* IL23A activates the complex of JAK2 + TYK2 + IL23R/IL12RB1.
* IL21R/IL2RG activates STAT3.
* STAT3 induces expression of RORC, RORA, HIF1A, IL23R/IL12RB1, IL17A, IL17F, IL21 and IL22.
* IL6R/IL6ST activates STAT3.
* IL23R/IL12RB1 activates STAT3.
* CD4 binds LCK/109390751 [LCK].
* LCK/109390751 [LCK] activates ZAP70.
* ZAP70 activates LAT.
* LAT activates PLCG1.
* LAT indirectly activates MAPK3/MAPK1, MAPK14 group and MAPK8/MAPK9/109377948 [JNK].
* PLCG1 activates D-myo-Inositol 1,4,5-trisphosphate and Diacylglycerol.
* Diacylglycerol activates PRKCQ.
* MAPK14 group activates JUN/109371257 [JUN] by phosphorylation.
* MAPK3/MAPK1 activates FOS by phosphorylation.
* MAPK8/MAPK9/109377948 [JNK] activates JUN/109371257 [JUN] by phosphorylation.
* Calcium cation activates PPP3CB group (PPP3CB, PPP3CC, PPP3CA, PPP3R1).
* PPP3CB group activates NFATC2/NFATC1/NFATC3 by dephosphorylation.
* NFATC2/NFATC1/NFATC3 induces expression of IL17A, IL17F, IL21 and IL22.
* The complex of HSP90AA1/HSP90AB1 + AHR indirectly activates IL17A, IL17F, IL21 and IL22.
* The complex of RORC + RORA induces expression of IL17A, IL17F, IL21 and IL22.
* The complex of 109378262 [TRBV] + CD3E + CD3G + CD3D + CD247 binds ZAP70.
* CHUK/IKBKB/IKBKG phosphorylates NFKBIB/NFKBIA/NFKBIE.
* IL4 activates the complex of JAK1/JAK3 + IL4R/IL2RG.
* IL4R/IL2RG activates STAT6.
* STAT6 induces expression of GATA3.
* GATA3 represses expression of RORC.
* IL27/EBI3 activates the complex of 109394241 [IL27RA] + JAK1/JAK2 + TYK2.
* IFNG activates the complex of JAK1/JAK2 + IFNGR1/IFNGR2/109376141 [IFNGR1].
* 109394241 [IL27RA] activates STAT1.
* STAT1 induces expression of TBX21.
* IFNGR1/IFNGR2/109376141 [IFNGR1] activates STAT1.
* TBX21 inhibits RUNX1.
* RUNX1 induces expression of RORC.
* SMAD2/SMAD3/SMAD4 induces expression of FOXP3.
* IL2 activates the complex of JAK1/JAK3 + IL2RA/IL2RB/IL2RG.
* Retinoate indirectly activates the complex of RARA + RXRA group (RXRA, RXRB, 109385199 [RXRG], 109392300 [RXRG]).
* The complex of RARA + RXRA group induces expression of FOXP3.
* IL2RA/IL2RB/IL2RG activates STAT5A.
* STAT5A induces expression of FOXP3.
* FOXP3 binds RUNX1.
* FOXP3 inhibits RORC.
* RORC induces expression of IL17A, IL17F, IL21 and IL22.

## Genes
* PLCG1 (109379925): 1-phosphatidylinositol 4,5-bisphosphate phosphodiesterase gamma-1 isoform X1 [K01116; EC 3.1.4.11]
* NFKB1 (109372541): nuclear factor NF-kappa-B p105 subunit isoform X1 [K02580]
* NFKBIB (109395326): NF-kappa-B inhibitor beta [K02581]
* HSP90AA1 (109381021): heat shock protein HSP 90-alpha [K04079]
* HSP90AB1 (109382930): LOW QUALITY PROTEIN: heat shock protein HSP 90-beta [K04079]
* PPP3CB (109372443): serine/threonine-protein phosphatase 2B catalytic subunit beta isoform isoform X1 [K04348; EC 3.1.3.16]
* PPP3CC (109375958): serine/threonine-protein phosphatase 2B catalytic subunit gamma isoform isoform X1 [K04348; EC 3.1.3.16]
* PPP3CA (109392365): serine/threonine-protein phosphatase 2B catalytic subunit alpha isoform isoform X1 [K04348; EC 3.1.3.16]
* MAPK3 (109385803): mitogen-activated protein kinase 3 isoform X1 [K04371; EC 2.7.11.24]
* MAPK1 (109394900): mitogen-activated protein kinase 1 [K04371; EC 2.7.11.24]
* FOS (109381526): proto-oncogene c-Fos [K04379]
* IL1R1 (109395478): interleukin-1 receptor type 1 isoform X1 [K04386]
* TGFBR2 (109394441): TGF-beta receptor type-2 [K04388; EC 2.7.11.30]
* 109377948: mitogen-activated protein kinase 10 [K04440; EC 2.7.11.24]
* MAPK8 (109392215): mitogen-activated protein kinase 8 isoform X1 [K04440; EC 2.7.11.24]
* MAPK9 (109392748): mitogen-activated protein kinase 9 [K04440; EC 2.7.11.24]
* MAPK14 (109395979): mitogen-activated protein kinase 14 isoform X1 [K04441; EC 2.7.11.24]
* MAPK13 (109395980): mitogen-activated protein kinase 13 isoform X1 [K04441; EC 2.7.11.24]
* MAPK12 (109396629): mitogen-activated protein kinase 12 isoform X1 [K04441; EC 2.7.11.24]
* MAPK11 (109396630): mitogen-activated protein kinase 11 isoform X1 [K04441; EC 2.7.11.24]
* NFATC1 (109383198): nuclear factor of activated T-cells, cytoplasmic 1 isoform X1 [K04446]
* JAK2 (109384506): tyrosine-protein kinase JAK2 isoform X1 [K04447; EC 2.7.10.2]
* JUN (109371251): transcription factor AP-1 [K04448]
* 109371257: transcription factor AP-1 [K04448]
* CHUK (109379632): inhibitor of nuclear factor kappa-B kinase subunit alpha isoform X1 [K04467; EC 2.7.11.10]
* SMAD2 (109388212): mothers against decapentaplegic homolog 2 isoform X1 [K04500]
* SMAD4 (109373579): mothers against decapentaplegic homolog 4 [K04501]
* IL1B (109393524): interleukin-1 beta isoform X1 [K04519]
* TGFBR1 (109386421): TGF-beta receptor type-1 [K04674; EC 2.7.11.30]
* IFNG (109381671): interferon gamma [K04687]
* STAT3 (109395763): signal transducer and activator of transcription 3 isoform X1 [K04692]
* IL1RAP (109371236): interleukin-1 receptor accessory protein isoform X1 [K04723]
* NFKBIA (109383860): NF-kappa-B inhibitor alpha [K04734]
* RELA (109384322): transcription factor p65 isoform X1 [K04735]
* IL6R (109373511): interleukin-6 receptor subunit alpha isoform X1 [K05055]
* IL6ST (109382150): interleukin-6 receptor subunit beta [K05060]
* IL12RB1 (109382356): interleukin-12 receptor subunit beta-1 isoform X1 [K05063]
* IL23R (109384961): interleukin-23 receptor [K05065]
* IL2RA (109383783): interleukin-2 receptor subunit alpha [K05068]
* IL2RB (109394467): interleukin-2 receptor subunit beta [K05069]
* IL2RG (109385585): cytokine receptor common subunit gamma [K05070]
* IL4R (109385965): interleukin-4 receptor subunit alpha [K05071]
* IL21R (109385808): interleukin-21 receptor isoform X1 [K05075]
* 109376141: interferon gamma receptor 1 [K05132]
* IFNGR1 (109385640): interferon gamma receptor 1 isoform X1 [K05132]
* IFNGR2 (109373230): interferon gamma receptor 2 [K05133]
* IL6 (109387871): interleukin-6 [K05405]
* IL23A (109396832): interleukin-23 subunit alpha [K05426]
* IL2 (109395924): interleukin-2 [K05429]
* IL4 (109382592): interleukin-4 [K05430]
* IL21 (109374209): interleukin-21 [K05434]
* IL22 (109381665): interleukin-22 [K05445]
* IL17A (109391301): interleukin 17A [K05489]
* IL17F (109391311): interleukin 17F [K05494]
* LCK (109390746): tyrosine-protein kinase Lck [K05856; EC 2.7.10.2]
* 109390751: tyrosine-protein kinase Lck-like [K05856; EC 2.7.10.2]
* NFKBIE (109382858): NF-kappa-B inhibitor epsilon [K05872]
* PPP3R1 (109379237): calcineurin subunit B type 1 [K06268]
* CD3D (109385283): T-cell surface glycoprotein CD3 delta chain [K06450]
* CD3E (109385284): T-cell surface glycoprotein CD3 epsilon chain isoform X1 [K06451]
* CD3G (109385282): T-cell surface glycoprotein CD3 gamma chain [K06452]
* CD247 (109384944): T-cell surface glycoprotein CD3 zeta chain isoform X1 [K06453]
* CD4 (109373637): T-cell surface glycoprotein CD4 [K06454]
* 109373047: MHC class II antigen [K06752]
* 109373106: MHC class II antigen [K06752]
* 109373108: MHC class II antigen [K06752]
* 109373109: MHC class II antigen [K06752]
* 109376891: MHC class II antigen [K06752]
* 109376893: MHC class II antigen [K06752]
* 109376897: MHC class II antigen [K06752]
* 109376898: MHC class II antigen [K06752]
* 109377860: MHC class II antigen [K06752]
* 109377861: MHC class II antigen [K06752]
* 109377862: MHC class II antigen [K06752]
* 109377863: MHC class II antigen [K06752]
* 109377864: MHC class II antigen [K06752]
* 109378145: MHC class II antigen [K06752]
* 109378434: MHC class II antigen [K06752]
* 109378436: MHC class II antigen [K06752]
* 109378577: MHC class II antigen [K06752]
* 109392411: MHC class II antigen [K06752]
* 109392415: MHC class II antigen [K06752]
* MTOR (109381262): serine/threonine-protein kinase mTOR [K07203; EC 2.7.11.1]
* IKBKB (109386279): inhibitor of nuclear factor kappa-B kinase subunit beta isoform X1 [K07209; EC 2.7.11.10]
* IKBKG (109377344): NF-kappa-B essential modulator isoform X1 [K07210]
* ZAP70 (109391988): tyrosine-protein kinase ZAP-70 [K07360; EC 2.7.10.2]
* LAT (109385909): linker for activation of T-cells family member 1 [K07362]
* HIF1A (109383747): hypoxia-inducible factor 1-alpha [K08268]
* RUNX1 (109391240): runt-related transcription factor 1 isoform X1 [K08367]
* RXRA (109381229): retinoic acid receptor RXR-alpha isoform X1 [K08524]
* RXRB (109392460): retinoic acid receptor RXR-beta isoform X1 [K08525]
* 109385199: retinoic acid receptor RXR-gamma-like isoform X1 [K08526]
* 109392300: retinoic acid receptor RXR-gamma-like [K08526]
* RARA (109380809): retinoic acid receptor alpha isoform X1 [K08527]
* RORA (109387092): nuclear receptor ROR-alpha isoform X1 [K08532]
* RORC (109374397): nuclear receptor ROR-gamma isoform X1 [K08534]
* AHR (109386991): aryl hydrocarbon receptor [K09093]
* IRF4 (109374659): interferon regulatory factor 4 [K09445]
* 109384413: interferon regulatory factor 4-like isoform X1 [K09445]
* FOXP3 (109374800): forkhead box protein P3 isoform X1 [K10163]
* TBX21 (109380730): T-box transcription factor TBX21 [K10166]
* 109378262: T-cell receptor beta chain V region [K10785]
* JAK1 (109384938): tyrosine-protein kinase JAK1 [K11217; EC 2.7.10.2]
* JAK3 (109382346): tyrosine-protein kinase JAK3 [K11218; EC 2.7.10.2]
* TYK2 (109391605): non-receptor tyrosine-protein kinase TYK2 isoform X1 [K11219; EC 2.7.10.2]
* STAT1 (109393276): signal transducer and activator of transcription 1-alpha/beta [K11220]
* STAT5A (109395760): signal transducer and activator of transcription 5A [K11223]
* STAT6 (109390726): signal transducer and activator of transcription 6 isoform X1 [K11225]
* TGFB1 (109376590): transforming growth factor beta-1 [K13375]
* NFATC2 (109381836): nuclear factor of activated T-cells, cytoplasmic 2 [K17332]
* NFATC3 (109389408): nuclear factor of activated T-cells, cytoplasmic 3 isoform X1 [K17333]
* GATA3 (109383806): trans-acting T-cell-specific transcription factor GATA-3 isoform X1 [K17895]
* PRKCQ (109383803): protein kinase C theta type [K18052; EC 2.7.11.13]
* 109394241: interleukin 27 receptor alpha [K19598]
* IL27 (109385950): interleukin-27 subunit alpha isoform X1 [K22629]
* SMAD3 (109385242): mothers against decapentaplegic homolog 3 [K23605]
* EBI3 (109388650): interleukin 27 subunit beta [K24476]
